One subsystem of EMBL GEMs Sedimenticola thiotaurini SIP G1, a genome-scale metabolic model of Sedimenticola thiotaurini SIP G1: 7 reactions and 8 genes.
The model file names no subsystems; reactions are grouped by the subsystem or pathway that their identifiers have in BiGG, VMH, KEGG or MetaCyc, so a group may be only a fragment of its pathway.

- 2 Fe3+ [extracellular space] + Ubiquinol [cytosol] -> 2 Fe2+ [extracellular space] + 2 H+ [extracellular space] + Ubiquinone [cytosol]. Quinon:iron(III) oxidoreductase, no gene assigned.
- 2 Flavodoxin reduced + H+ + NADH + 2 NADP+ <-> 2 Flavodoxin semi oxidized + NAD+ + 2 NADPH in the cytosol. Flavodoxin : nadp reductase, no gene assigned.
- 3 H+ [cytosol] + NADH [cytosol] + Ubiquinone [cytosol] -> NAD+ [cytosol] + 2 H+ [extracellular space] + Ubiquinol [cytosol]. NADH dehydrogenase, encoded by WP_046859275.1.
- 4 H+ [cytosol] + 0.5 O2 [cytosol] + 2 Ferrocytochrome C [cytosol] -> H2O [cytosol] + 2 H+ [periplasm] + 2 Ferricytochrome c [cytosol]. Cytochrome-c oxidase (2 protons translocated) periplasm (EC 1.9.3.1), no gene assigned.
- Ferrocytochrome c C42H53FeN8O6S2 + Ferricytochrome c <-> Ferricytochrome b + Ferrocytochrome C in the cytosol. Cytochrome b Cytochrome c electron transfer, encoded by WP_046860174.1.
- Menaquinol 8 [cytosol] + 2 Ferricytochrome b [cytosol] -> Menaquinone 8 [cytosol] + 2 H+ [periplasm] + 2 Ferrocytochrome c C42H53FeN8O6S2 [cytosol]. Cytochrome b Menaquinone oxidoreductase, encoded by WP_046859968.1.
- 2 H+ [cytosol] + H2 [cytosol] + Menaquinone 8 [cytosol] -> Menaquinol 8 [cytosol] + 2 H+ [extracellular space]. Hydrogenase (menaquinone8: 2 protons), encoded by (WP_046858049.1 and WP_046858052.1) or (WP_046860671.1 and WP_046860672.1 and WP_046860673.1).

Genes: WP_046860174.1, WP_046859968.1, WP_046858049.1, WP_046858052.1, WP_046860671.1, WP_046860672.1, WP_046860673.1, WP_046859275.1

Subsystem: Energy Metabolism